MapMan bin: Amino acid metabolism > biosynthesis > serine family
Species: Eucalyptus grandis
Database: MapMan bin assignment (PLAZA 5.0)
Identifier: 4.1.4
Parent bin: Amino acid metabolism > biosynthesis
Child terms with annotated genes: Amino acid metabolism > biosynthesis > serine family > non-photorespiratory serine (15); Amino acid metabolism > biosynthesis > serine family > cysteine (7); Amino acid metabolism > biosynthesis > serine family > glycine (3)

Amino acid metabolism > biosynthesis > serine family > non-photorespiratory serine (15):
- Eucgr.D02002
- Eucgr.E00620
- Eucgr.H03220
- Eucgr.H03230
- Eucgr.J00710
- Eucgr.L02314
- LOC104414620 (D-3-phosphoglycerate dehydrogenase 3, chloroplastic)
- LOC104417281 (D-3-phosphoglycerate dehydrogenase 1, chloroplastic)
- LOC104419582 (phosphoserine aminotransferase 2, chloroplastic)
- LOC104426019 (phosphoserine phosphatase, chloroplastic)
- LOC104440082 (D-3-phosphoglycerate dehydrogenase 1, chloroplastic)
- LOC104449295 (D-3-phosphoglycerate dehydrogenase 3, chloroplastic)
- LOC104450667 (D-3-phosphoglycerate dehydrogenase 2, chloroplastic)
- LOC104455300 (D-3-phosphoglycerate dehydrogenase 3, chloroplastic)
- LOC104455301 (D-3-phosphoglycerate dehydrogenase 3, chloroplastic)

Amino acid metabolism > biosynthesis > serine family > cysteine (7):
LOC104414800 LOC104422833 LOC104428011 LOC104430524 LOC104430566 LOC104436506 LOC104450427

Amino acid metabolism > biosynthesis > serine family > glycine (3):
LOC104414282, LOC104419975, LOC104450457
